Polypeptide chain elongation in Mycolicibacterium aurum

Class: Protein biosynthesis. Proteins placed by automatic annotation (unreviewed entries).

Other members. Genes: efp (NCTC10437_02494, A0A3S4SJC8)
